Carbohydrate-active enzymes of one genome, by CAZy family (locus or protein name [GenBank protein]).
Glycoside Hydrolases (GH) in 94 proteins; GlycosylTransferases (GT) in 51 proteins; Polysaccharide Lyases (PL) in 6 proteins; Carbohydrate Esterases (CE) in 9 proteins; Carbohydrate-Binding Modules (CBM) in 15 proteins

GH1 (1): JH281_11255 [WDI83893.1]
GH2 (4): JH281_09030 [WDI87622.1]; JH281_02155 [WDI86045.1]; JH281_03285 [WDI86243.1]; JH281_15405 [WDI84611.1]
GH3 (8): JH281_16170 [WDI87722.1]; JH281_10650 [WDI83785.1]; JH281_15375 (fragment) [WDI84606.1]; JH281_14515 [WDI84461.1]; JH281_15540 (NagZ) [WDI84637.1]; JH281_17855 [WDI85051.1]; JH281_09075 [WDI87624.1]; JH281_02160 [WDI86046.1]
GH5 (4): JH281_08185 [WDI87090.1]; JH281_17870 [WDI85054.1]; JH281_08190 [WDI87612.1]; JH281_08180 [WDI87089.1]
GH5+CBM2 (1): JH281_04995 [WDI86548.1]
GH5+CBM63 (1): JH281_05075 [WDI86558.1]
GH6 (2): JH281_03275 (fragment) [WDI86241.1]; JH281_05070 [WDI87565.1]
GH9 (1): JH281_21110 [WDI85602.1]
GH10 (2): JH281_09035 [WDI87227.1]; JH281_09020 [WDI87225.1]
GH12 (2): JH281_04295 [WDI86427.1]; JH281_04300 [WDI86428.1]
GH13 (7): JH281_21550 [WDI85671.1]; JH281_21580 [WDI85676.1]; JH281_07610 (TreS) [WDI86993.1]; JH281_07615 [WDI86994.1]; JH281_04175 [WDI87548.1]; JH281_12690 [WDI87674.1]; JH281_06205 (TreY) [WDI86747.1]
GH15 (3): JH281_14455 [WDI84449.1]; JH281_09685 [WDI87338.1]; JH281_02905 [WDI86172.1]
GH16 (1): JH281_15055 [WDI84554.1]
GH18 (1): JH281_02145 [WDI86043.1]
GH20 (1): JH281_02150 [WDI86044.1]
GH23 (2): JH281_20795 [WDI85544.1]; JH281_04435 [WDI86452.1]
GH23+CBM50 (2): JH281_00465 [WDI85751.1]; JH281_13915 [WDI84361.1]
GH28 (2): JH281_04695 [WDI86496.1]; JH281_20490 [WDI85486.1]
GH29 (2): JH281_02140 [WDI86042.1]; JH281_15380 [WDI84607.1]
GH30 (1): JH281_14450 [WDI84448.1]
GH31 (1): JH281_17755 [WDI85033.1]
GH33 (1): JH281_02245 [WDI86058.1]
GH35 (3): JH281_17750 [WDI85032.1]; JH281_02175 [WDI86048.1]; JH281_21230 [WDI85622.1]
GH37 (1): JH281_05040 (TreA) [WDI86555.1]
GH39 (1): JH281_09790 [WDI87359.1]
GH43 (1): JH281_09000 [WDI87222.1]
GH43+CBM91 (3): JH281_15000 [WDI87704.1]; JH281_07530 [WDI86979.1]; JH281_09080 [WDI87625.1]
GH51 (1): JH281_15070 [WDI84557.1]
GH53 (2): JH281_15410 [WDI84612.1]; JH281_05370 [WDI86607.1]
GH67 (1): JH281_09095 [WDI87626.1]
GH73 (1): JH281_18790 (FlgJ) [WDI85209.1]
GH74 (1): JH281_17740 [WDI85030.1]
GH77 (1): JH281_06210 [WDI86748.1]
GH84 (1): JH281_19390 [WDI85304.1]
GH92 (4): JH281_14470 [WDI84452.1]; JH281_04095 [WDI86391.1]; JH281_02170 [WDI86047.1]; JH281_08455 [WDI87135.1]
GH94 (1): JH281_09235 [WDI87628.1]
GH95 (1): JH281_17760 [WDI85034.1]
GH97 (2): JH281_03290 [WDI86244.1]; JH281_21565 [WDI85674.1]
GH103 (2): JH281_08810 [WDI87194.1]; JH281_04690 (MltB) [WDI86495.1]
GH113 (1): JH281_12330 [WDI84086.1]
GH125 (1): JH281_02165 [WDI87521.1]
GH144 (1): JH281_20165 [WDI85429.1]
GH146 (1): JH281_21195 [WDI85616.1]
GH158 (1): JH281_12640 [WDI84139.1]
GH186 (1): JH281_08880 [WDI87201.1]
GHnc (6): JH281_21735 [WDI87811.1]; JH281_00065 [WDI87485.1]; JH281_11800 [WDI83991.1]; JH281_15335 [WDI87707.1]; JH281_14110 (MltG) [WDI84393.1]; JH281_04685 [WDI86494.1]
GT1 (2): JH281_21400 [WDI85647.1]; JH281_10375 [WDI87462.1]
GT2 (12): JH281_17345 [WDI84958.1]; JH281_11010 [WDI83854.1]; JH281_11415 [WDI83922.1]; JH281_04965 (MdoH) [WDI86542.1]; JH281_02000 [WDI86015.1]; JH281_12320 [WDI84085.1]; JH281_14050 (fragment) [WDI84384.1]; JH281_10440 [WDI87473.1]; JH281_09655 [WDI87332.1]; JH281_21410 [WDI85649.1]; JH281_12310 [WDI84083.1]; JH281_11990 [WDI84025.1]
GT2+GT2 (1): JH281_18680 [WDI87754.1]
GT2+GTnc (1): JH281_02385 [WDI86081.1]
GT4 (8): JH281_11265 [WDI83895.1]; JH281_11950 [WDI84018.1]; JH281_04085 [WDI86389.1]; JH281_17375 [WDI84964.1]; JH281_13795 [WDI84347.1]; JH281_17380 [WDI84965.1]; JH281_21465 [WDI85658.1]; JH281_11930 [WDI84015.1]
GT5 (1): JH281_06225 (GlgA) [WDI86751.1]
GT9 (1): JH281_13955 [WDI84367.1]
GT19 (1): JH281_15955 (LpxB) [WDI84711.1]
GT20 (2): JH281_02910 (OtsA) [WDI86173.1]; JH281_02650 (GgpS) [WDI86125.1]
GT25 (1): JH281_07270 [WDI86930.1]
GT26 (1): JH281_21440 [WDI85654.1]
GT28 (1): JH281_12565 (MurG) [WDI84125.1]
GT30 (1): JH281_04070 (WaaA) [WDI86386.1]
GT32 (1): JH281_21085 [WDI85598.1]
GT41 (1): JH281_13315 [WDI84258.1]
GT51 (4): JH281_02380 (MrcB) [WDI86080.1]; JH281_02005 (MtgA) [WDI86016.1]; JH281_14300 (PbpC) [WDI87690.1]; JH281_03620 [WDI86305.1]
GT70 (1): JH281_21450 [WDI85656.1]
GT94 (1): JH281_21460 [WDI85657.1]
GT119 (2): JH281_04730 (RodA) [WDI86501.1]; JH281_12560 (FtsW) [WDI84124.1]
GT121 (2): JH281_04080 [WDI86388.1]; JH281_11005 [WDI83853.1]
GT138 (1): JH281_21695 (fragment) [WDI87862.1]
GTnc (4): JH281_17180 [WDI84926.1]; JH281_04365 [WDI86440.1]; JH281_05160 [WDI86573.1]; JH281_12285 [WDI84078.1]
PL1 (4): JH281_01745 [WDI85971.1]; JH281_12135 [WDI84053.1]; JH281_12130 [WDI84052.1]; JH281_12140 (fragment) [WDI87663.1]
PL3 (1): JH281_15225 [WDI84583.1]
PL10 (1): JH281_07665 (PelA) [WDI87002.1]
CE4 (1): JH281_06835 (PuuE) [WDI86855.1]
CE8 (2): JH281_07670 [WDI87003.1]; JH281_20485 [WDI85485.1]
CE9 (1): JH281_04455 (NagA) [WDI86454.1]
CE11 (1): JH281_12595 [WDI84131.1]
CE12 (2): JH281_07505 [WDI86974.1]; JH281_07565 [WDI86986.1]
CE20 (2): JH281_09090 [WDI87232.1]; JH281_17745 [WDI85031.1]
CBM48+GH13 (5): JH281_06195 (GlgX) [WDI86745.1]; JH281_06220 [WDI86750.1]; JH281_07605 (GlgB) [WDI86992.1]; JH281_03055 (GlgX) [WDI86199.1]; JH281_06215 (TreZ) [WDI86749.1]
CBM50 (3): JH281_10800 [WDI83814.1]; JH281_17530 [WDI84994.1]; JH281_10980 [WDI83848.1]

This is Xanthomonas campestris pv. campestris CFBP6943.